Gluconeogenesis in Acinetobacter dispersus

Class: Carbohydrate biosynthesis. Proteins placed by automatic annotation (unreviewed entries).

Member: phosphoenolpyruvate carboxykinase (GTP) (EC 4.1.1.32). Genes: pckG (F904_00444, N9MWW1)
  oxaloacetate + GTP = phosphoenolpyruvate + GDP + CO2 [RHEA:10388]
Member: pyruvate, water dikinase (EC 2.7.9.2). Genes: F904_02531 (N9MH61)
  pyruvate + ATP + H2O = phosphoenolpyruvate + AMP + phosphate + 2 H(+) [RHEA:11364]
Member: glucose-6-phosphate isomerase (EC 5.3.1.9). Genes: pgi (F904_01320, N9MWZ5)
  alpha-D-glucose 6-phosphate = beta-D-fructose 6-phosphate [RHEA:11816]
Member: triose-phosphate isomerase (EC 5.3.1.1). Genes: tpiA (F904_03412, N9L4W1)
  D-glyceraldehyde 3-phosphate = dihydroxyacetone phosphate [RHEA:18585]
